Pathway: Fatty acid biosynthesis - Petroclostridium sp. X23
KEGG pathway petr00061
Organism: Petroclostridium sp. X23 (Prokaryotes > Bacteria > Clostridia > Petroclostridium)
Derived from the reference map by orthology, which does not show that the pathway is active here.
Class: Metabolism > Lipid metabolism

Fatty acid biosynthesis, elongation (module M00083, complete in this genome)
Step 1: Acetyl-[acyl-carrier protein] + Malonyl-[acyl-carrier protein] => Acetoacetyl-[acp]. Acetyl-[acyl-carrier protein] + Malonyl-[acyl-carrier protein] <=> Acetoacetyl-[acp] + CO2 + Acyl-carrier protein (R04355, EC 2.3.1.179). Catalysed by 3-oxoacyl-[acyl-carrier-protein] synthase II: fabF (QKW49_01190), QKW49_01535, fabF (QKW49_05845).
Step 2: Acetoacetyl-[acp] <=> (3R)-3-Hydroxybutanoyl-[acyl-carrier protein]. (3R)-3-Hydroxybutanoyl-[acyl-carrier protein] + NADP+ <=> Acetoacetyl-[acp] + NADPH + H+ (R04533, EC 1.1.1.100). Catalysed by 3-oxoacyl-[acyl-carrier protein] reductase: fabG (QKW49_01180), QKW49_08650, QKW49_11365, QKW49_11370, QKW49_11375, QKW49_13325, QKW49_14365, fabG (QKW49_18470), fabG (QKW49_25020), QKW49_25500.
Step 3: (3R)-3-Hydroxybutanoyl-[acyl-carrier protein] <=> But-2-enoyl-[acyl-carrier protein]. (3R)-3-Hydroxybutanoyl-[acyl-carrier protein] <=> But-2-enoyl-[acyl-carrier protein] + H2O (R04428, EC 4.2.1.59). Catalysed by 3-hydroxyacyl-[acyl-carrier-protein] dehydratase: fabZ (QKW49_17410).
Step 4: But-2-enoyl-[acyl-carrier protein] <=> Butyryl-[acp]. Butyryl-[acp] + NAD+ <=> But-2-enoyl-[acyl-carrier protein] + NADH + H+ (R04429, EC 1.3.1.9). Catalysed by enoyl-[acyl-carrier protein] reductase II: fabK (QKW49_01170).
Step 5: Butyryl-[acp] + Malonyl-[acyl-carrier protein] => 3-Oxohexanoyl-[acp]. Butyryl-[acp] + Malonyl-[acyl-carrier protein] <=> 3-Oxohexanoyl-[acp] + CO2 + Acyl-carrier protein (R04952, EC 2.3.1.179). Catalysed by 3-oxoacyl-[acyl-carrier-protein] synthase II: fabF, QKW49_01535.
Step 6: 3-Oxohexanoyl-[acp] <=> (3R)-3-Hydroxyhexanoyl-[acyl-carrier protein]. (3R)-3-Hydroxyhexanoyl-[acyl-carrier protein] + NADP+ <=> 3-Oxohexanoyl-[acp] + NADPH + H+ (R04953, EC 1.1.1.100). Catalysed by 3-oxoacyl-[acyl-carrier protein] reductase: fabG, QKW49_08650, QKW49_11365, QKW49_11370, QKW49_11375, QKW49_13325, QKW49_14365, QKW49_25500.
Step 7: (3R)-3-Hydroxyhexanoyl-[acyl-carrier protein] <=> trans-Hex-2-enoyl-[acp]. (3R)-3-Hydroxyhexanoyl-[acyl-carrier protein] <=> trans-Hex-2-enoyl-[acp] + H2O (R04954, EC 4.2.1.59). Catalysed by 3-hydroxyacyl-[acyl-carrier-protein] dehydratase: fabZ.
Step 8: trans-Hex-2-enoyl-[acp] <=> Hexanoyl-[acp]. Hexanoyl-[acp] + NAD+ <=> trans-Hex-2-enoyl-[acp] + NADH + H+ (R04955, EC 1.3.1.9). Catalysed by enoyl-[acyl-carrier protein] reductase II: fabK.
Step 9: Hexanoyl-[acp] + Malonyl-[acyl-carrier protein] => 3-Oxooctanoyl-[acp]. Hexanoyl-[acp] + Malonyl-[acyl-carrier protein] <=> 3-Oxooctanoyl-[acp] + CO2 + Acyl-carrier protein (R04957, EC 2.3.1.179). Catalysed by 3-oxoacyl-[acyl-carrier-protein] synthase II: fabF, QKW49_01535.
Step 10: 3-Oxooctanoyl-[acp] <=> (3R)-3-Hydroxyoctanoyl-[acyl-carrier protein]. (3R)-3-Hydroxyoctanoyl-[acyl-carrier protein] + NADP+ <=> 3-Oxooctanoyl-[acp] + NADPH + H+ (R04536, EC 1.1.1.100). Catalysed by 3-oxoacyl-[acyl-carrier protein] reductase: fabG, QKW49_08650, QKW49_11365, QKW49_11370, QKW49_11375, QKW49_13325, QKW49_14365, QKW49_25500.
Step 11: (3R)-3-Hydroxyoctanoyl-[acyl-carrier protein] <=> trans-Oct-2-enoyl-[acp]. (3R)-3-Hydroxyoctanoyl-[acyl-carrier protein] <=> trans-Oct-2-enoyl-[acp] + H2O (R04537, EC 4.2.1.59). Catalysed by 3-hydroxyacyl-[acyl-carrier-protein] dehydratase: fabZ.
Step 12: trans-Oct-2-enoyl-[acp] <=> Octanoyl-[acp]. Octanoyl-[acp] + NAD+ <=> trans-Oct-2-enoyl-[acp] + NADH + H+ (R04958, EC 1.3.1.9). Catalysed by enoyl-[acyl-carrier protein] reductase II: fabK.
Step 13: Octanoyl-[acp] + Malonyl-[acyl-carrier protein] => 3-Oxodecanoyl-[acp]. Octanoyl-[acp] + Malonyl-[acyl-carrier protein] <=> 3-Oxodecanoyl-[acp] + CO2 + Acyl-carrier protein (R04960, EC 2.3.1.179). Catalysed by 3-oxoacyl-[acyl-carrier-protein] synthase II: fabF, QKW49_01535.
Step 14: 3-Oxodecanoyl-[acp] <=> (3R)-3-Hydroxydecanoyl-[acyl-carrier protein]. (3R)-3-Hydroxydecanoyl-[acyl-carrier protein] + NADP+ <=> 3-Oxodecanoyl-[acp] + NADPH (R04534, EC 1.1.1.100). Catalysed by 3-oxoacyl-[acyl-carrier protein] reductase: fabG, QKW49_08650, QKW49_11365, QKW49_11370, QKW49_11375, QKW49_13325, QKW49_14365, QKW49_25500.
Step 15: (3R)-3-Hydroxydecanoyl-[acyl-carrier protein] <=> trans-Dec-2-enoyl-[acp]. (3R)-3-Hydroxydecanoyl-[acyl-carrier protein] <=> trans-Dec-2-enoyl-[acp] + H2O (R04535, EC 4.2.1.59). Catalysed by 3-hydroxyacyl-[acyl-carrier-protein] dehydratase: fabZ.
Step 16: trans-Dec-2-enoyl-[acp] <=> Decanoyl-[acp]. Decanoyl-[acp] + NAD+ <=> trans-Dec-2-enoyl-[acp] + NADH + H+ (R04961, EC 1.3.1.9). Catalysed by enoyl-[acyl-carrier protein] reductase II: fabK.
Step 17: Decanoyl-[acp] + Malonyl-[acyl-carrier protein] => 3-Oxododecanoyl-[acp]. Decanoyl-[acp] + Malonyl-[acyl-carrier protein] <=> 3-Oxododecanoyl-[acp] + CO2 + Acyl-carrier protein (R04963, EC 2.3.1.179). Catalysed by 3-oxoacyl-[acyl-carrier-protein] synthase II: fabF, QKW49_01535.
Step 18: 3-Oxododecanoyl-[acp] <=> (3R)-3-Hydroxydodecanoyl-[acyl-carrier protein]. (3R)-3-Hydroxydodecanoyl-[acyl-carrier protein] + NADP+ <=> 3-Oxododecanoyl-[acp] + NADPH + H+ (R04964, EC 1.1.1.100). Catalysed by 3-oxoacyl-[acyl-carrier protein] reductase: fabG, QKW49_08650, QKW49_11365, QKW49_11370, QKW49_11375, QKW49_13325, QKW49_14365, QKW49_25500.
Step 19: (3R)-3-Hydroxydodecanoyl-[acyl-carrier protein] <=> trans-Dodec-2-enoyl-[acp]. (3R)-3-Hydroxydodecanoyl-[acyl-carrier protein] <=> trans-Dodec-2-enoyl-[acp] + H2O (R04965, EC 4.2.1.59). Catalysed by 3-hydroxyacyl-[acyl-carrier-protein] dehydratase: fabZ.
Step 20: trans-Dodec-2-enoyl-[acp] <=> Dodecanoyl-[acyl-carrier protein]. Dodecanoyl-[acyl-carrier protein] + NAD+ <=> trans-Dodec-2-enoyl-[acp] + NADH + H+ (R04724, EC 1.3.1.9). Catalysed by enoyl-[acyl-carrier protein] reductase II: fabK.
Step 21: Dodecanoyl-[acyl-carrier protein] + Malonyl-[acyl-carrier protein] => 3-Oxotetradecanoyl-[acp]. Dodecanoyl-[acyl-carrier protein] + Malonyl-[acyl-carrier protein] <=> 3-Oxotetradecanoyl-[acp] + CO2 + Acyl-carrier protein (R04726, EC 2.3.1.179). Catalysed by 3-oxoacyl-[acyl-carrier-protein] synthase II: fabF, QKW49_01535.
Step 22: 3-Oxotetradecanoyl-[acp] <=> (3R)-3-Hydroxytetradecanoyl-[acyl-carrier protein]. (3R)-3-Hydroxytetradecanoyl-[acyl-carrier protein] + NADP+ <=> 3-Oxotetradecanoyl-[acp] + NADPH + H+ (R04566, EC 1.1.1.100). Catalysed by 3-oxoacyl-[acyl-carrier protein] reductase: fabG, QKW49_08650, QKW49_11365, QKW49_11370, QKW49_11375, QKW49_13325, QKW49_14365, QKW49_25500.
Step 23: (3R)-3-Hydroxytetradecanoyl-[acyl-carrier protein] <=> trans-Tetradec-2-enoyl-[acp]. (3R)-3-Hydroxytetradecanoyl-[acyl-carrier protein] <=> trans-Tetradec-2-enoyl-[acp] + H2O (R04568, EC 4.2.1.59). Catalysed by 3-hydroxyacyl-[acyl-carrier-protein] dehydratase: fabZ.
Step 24: trans-Tetradec-2-enoyl-[acp] <=> Tetradecanoyl-[acp]. Tetradecanoyl-[acp] + NAD+ <=> trans-Tetradec-2-enoyl-[acp] + NADH + H+ (R04966, EC 1.3.1.9). Catalysed by enoyl-[acyl-carrier protein] reductase II: fabK.
Step 25: Tetradecanoyl-[acp] + Malonyl-[acyl-carrier protein] => 3-Oxohexadecanoyl-[acp]. Tetradecanoyl-[acp] + Malonyl-[acyl-carrier protein] <=> 3-Oxohexadecanoyl-[acp] + CO2 + Acyl-carrier protein (R04968, EC 2.3.1.179). Catalysed by 3-oxoacyl-[acyl-carrier-protein] synthase II: fabF, QKW49_01535.
Step 26: 3-Oxohexadecanoyl-[acp] <=> (3R)-3-Hydroxypalmitoyl-[acyl-carrier protein]. (3R)-3-Hydroxypalmitoyl-[acyl-carrier protein] + NADP+ <=> 3-Oxohexadecanoyl-[acp] + NADPH + H+ (R04543, EC 1.1.1.100). Catalysed by 3-oxoacyl-[acyl-carrier protein] reductase: fabG, QKW49_08650, QKW49_11365, QKW49_11370, QKW49_11375, QKW49_13325, QKW49_14365, QKW49_25500.
Step 27: (3R)-3-Hydroxypalmitoyl-[acyl-carrier protein] <=> trans-Hexadec-2-enoyl-[acp]. (3R)-3-Hydroxypalmitoyl-[acyl-carrier protein] <=> trans-Hexadec-2-enoyl-[acp] + H2O (R04544, EC 4.2.1.59). Catalysed by 3-hydroxyacyl-[acyl-carrier-protein] dehydratase: fabZ.
Step 28: trans-Hexadec-2-enoyl-[acp] <=> Hexadecanoyl-[acp]. Hexadecanoyl-[acp] + NAD+ <=> trans-Hexadec-2-enoyl-[acp] + NADH + H+ (R04969, EC 1.3.1.9). Catalysed by enoyl-[acyl-carrier protein] reductase II: fabK.

Fatty acid biosynthesis, initiation (module M00082, partly present)
Step 1: Acetyl-CoA <=> Malonyl-CoA. Reaction R00742. No gene is listed for this step.
Step 2: Malonyl-CoA => Malonyl-[acyl-carrier protein]. Malonyl-CoA + Acyl-carrier protein <=> CoA + Malonyl-[acyl-carrier protein] (R01626, EC 2.3.1.39). Catalysed by [acyl-carrier-protein] S-malonyltransferase: fabD (QKW49_01175).
Step 3: From the substrate of step 1: Acetyl-CoA => Acetyl-[acyl-carrier protein]. Reaction R01624. No gene is listed for this step.
Step 4: Acetyl-[acyl-carrier protein] + Malonyl-[acyl-carrier protein] => Acetoacetyl-[acp]. Reaction R04355 (fabF, QKW49_01535), as in step 1 of module M00083.
- Alternative to steps 3-4: Acetyl-CoA + Malonyl-[acyl-carrier protein] => Acetoacetyl-[acp]. Acetyl-CoA + Malonyl-[acyl-carrier protein] <=> Acetoacetyl-[acp] + CoA + CO2 (R10707, EC 2.3.1.180). Catalysed by 3-oxoacyl-[acyl-carrier-protein] synthase III: QKW49_01165, QKW49_01660, QKW49_21465.

Further reactions
- Hexadecanoic acid => Palmitoyl-CoA. ATP + Hexadecanoic acid + CoA <=> AMP + Palmitoyl-CoA + Diphosphate (R01280, EC 6.2.1.3). Catalysed by long-chain-fatty-acid---CoA ligase: QKW49_15350, QKW49_22900.
- Acyl-[acyl-carrier protein] + Malonyl-[acyl-carrier protein] => 3-Oxoacyl-[acyl-carrier protein]. Acyl-[acyl-carrier protein] + Malonyl-[acyl-carrier protein] <=> 3-Oxoacyl-[acyl-carrier protein] + CO2 + Acyl-carrier protein (R02768, EC 2.3.1.179). Catalysed by 3-oxoacyl-[acyl-carrier-protein] synthase II: fabF, QKW49_01535.
- 3-Oxoacyl-[acyl-carrier protein] <=> (3R)-3-Hydroxyacyl-[acyl-carrier protein]. (3R)-3-Hydroxyacyl-[acyl-carrier protein] + NADP+ <=> 3-Oxoacyl-[acyl-carrier protein] + NADPH + H+ (R02767, EC 1.1.1.100). Catalysed by 3-oxoacyl-[acyl-carrier protein] reductase: fabG, QKW49_08650, QKW49_11365, QKW49_11370, QKW49_11375, QKW49_13325, QKW49_14365, QKW49_25500.
- (3R)-3-Hydroxyacyl-[acyl-carrier protein] <=> trans-2,3-Dehydroacyl-[acyl-carrier protein]. (3R)-3-Hydroxyacyl-[acyl-carrier protein] <=> trans-2,3-Dehydroacyl-[acyl-carrier protein] + H2O (R10208, EC 4.2.1.59). Catalysed by 3-hydroxyacyl-[acyl-carrier-protein] dehydratase: fabZ.
- trans-2,3-Dehydroacyl-[acyl-carrier protein] <=> Acyl-[acyl-carrier protein]. Acyl-[acyl-carrier protein] + NAD+ <=> trans-2,3-Dehydroacyl-[acyl-carrier protein] + NADH + H+ (R01403, EC 1.3.1.9). Catalysed by enoyl-[acyl-carrier protein] reductase II: fabK.
- Hexadecanoyl-[acp] + Malonyl-[acyl-carrier protein] => 3-Oxostearoyl-[acp]. Hexadecanoyl-[acp] + Malonyl-[acyl-carrier protein] <=> 3-Oxostearoyl-[acp] + Acyl-carrier protein + CO2 (R07762, EC 2.3.1.179). Catalysed by 3-oxoacyl-[acyl-carrier-protein] synthase II: fabF, QKW49_01535.
- 3-Oxostearoyl-[acp] <=> (3R)-3-Hydroxyoctadecanoyl-[acyl-carrier protein]. 3-Oxostearoyl-[acp] + NADPH + H+ <=> (3R)-3-Hydroxyoctadecanoyl-[acyl-carrier protein] + NADP+ (R07763, EC 1.1.1.100). Catalysed by 3-oxoacyl-[acyl-carrier protein] reductase: fabG, QKW49_08650, QKW49_11365, QKW49_11370, QKW49_11375, QKW49_13325, QKW49_14365, QKW49_25500.
- (3R)-3-Hydroxyoctadecanoyl-[acyl-carrier protein] <=> (2E)-Octadecenoyl-[acp]. (3R)-3-Hydroxyoctadecanoyl-[acyl-carrier protein] <=> (2E)-Octadecenoyl-[acp] + H2O (R07764, EC 2.3.1.-, 4.2.1.-). Catalysed by 3-hydroxyacyl-[acyl-carrier-protein] dehydratase: fabZ.
- (2E)-Octadecenoyl-[acp] <=> Octadecanoyl-[acyl-carrier protein]. (2E)-Octadecenoyl-[acp] + NADH + H+ <=> Octadecanoyl-[acyl-carrier protein] + NAD+ (R07765, EC 1.3.1.9). Catalysed by enoyl-[acyl-carrier protein] reductase II: fabK.
- Long-chain fatty acid => Long-chain acyl-CoA. ATP + Long-chain fatty acid + CoA <=> AMP + Diphosphate + Long-chain acyl-CoA (R00390, EC 6.2.1.3). Catalysed by long-chain-fatty-acid---CoA ligase: QKW49_15350, QKW49_22900.

Other genes on the map
- acpP (QKW49_01185): acyl carrier protein [K02078]
- QKW49_01515: acyl carrier protein [K02078]

Modules complete in this genome
- beta-Oxidation, acyl-CoA synthesis (M00086)
- Fatty acid biosynthesis, elongation (M00083)
